EIF5A hypusination in Notiomystis cincta

Class: Protein modification. Proteins placed by automatic annotation (unreviewed entries).

Member: deoxyhypusine monooxygenase (EC 1.14.99.29). Genes: Dohh (NOTCIN_R02608, A0A7K6UZW0)
  [eIF5A protein]-deoxyhypusine + AH2 + O2 = [eIF5A protein]-hypusine + A + H2O [RHEA:14101]
